One subsystem of EMBL GEMs Bibersteinia trehalosi USDA ARS USMARC 192, a genome-scale metabolic model of Bibersteinia trehalosi USDA ARS USMARC 192: 9 reactions and 8 genes.
The model file names no subsystems; reactions are grouped by the subsystem or pathway that their identifiers have in BiGG, VMH, KEGG or MetaCyc, so a group may be only a fragment of its pathway.

1. D-serine dehydrogenase
   Nicotinamide adenine dinucleotide phosphate + D-Serine <=> 2-Aminomalonate semialdehyde + H+ + Nicotinamide adenine dinucleotide phosphate - reduced  (cytosol)
   Genes: WP_015432311.1

2. L-serine dehydrogenase, EC 1.1.1.276
   Nicotinamide adenine dinucleotide phosphate + L-Serine <=> 2-Aminomalonate semialdehyde + H+ + Nicotinamide adenine dinucleotide phosphate - reduced  (cytosol)
   Genes: WP_015432311.1

3. Glycerate kinase, EC 2.7.1.31
   ATP + (R)-Glycerate => D-Glycerate 2-phosphate + ADP + H+  (cytosol)
   Genes: WP_015431723.1

4. Phosphoglycerate dehydrogenase, EC 1.1.1.95
   3-Phospho-D-glycerate + Nicotinamide adenine dinucleotide => 3-Phosphohydroxypyruvate + H+ + Nicotinamide adenine dinucleotide - reduced  (cytosol)
   Genes: WP_015431802.1

5. Phosphoserine transaminase, EC 2.6.1.52
   3-Phosphohydroxypyruvate + L-Glutamate => 2-Oxoglutarate + O-Phospho-L-serine  (cytosol)
   Genes: WP_015432519.1

6. Phosphoserine phosphatase (L-serine), EC 3.1.3.3
   H2O + O-Phospho-L-serine => Phosphate + L-Serine  (cytosol)
   Genes: WP_015433272.1

7. Glycine hydroxymethyltransferase, reversible, EC 2.1.2.1
   L-Serine + 5,6,7,8-Tetrahydrofolate <=> Glycine + H2O + 5,10-Methylenetetrahydrofolate  (cytosol)
   Genes: WP_015432656.1

8. Glycine C-acetyltransferase, EC 2.3.1.37
   Acetyl-CoA + Glycine <=> L-2-Amino-3-oxobutanoate + Coenzyme A  (cytosol)

9. L-serine deaminase, EC 4.3.1.19
   L-Serine => Ammonium + Pyruvate  (cytosol)
   Genes: WP_015432735.1 or WP_025266757.1

Subsystem: Glycine and Serine Metabolism